# Zpr1
Organism: Rattus norvegicus (translated from human by orthology)
Identifier: A0A8I6AUQ7

Regulation collected from pathway and interaction resources:
- Egfr acts on Zpr1 [HPRD, PhosphoPoint; PMID 10938113, 8650580]
- E2f4 regulates transcription of Zpr1 [HTRIdb; PMID 17531812]
- Binding partners, no direction known: A6I681 [Cui2007, Wang]; Akr1c1 [Cui2007, Wang]; Akr1c3l1 [Cui2007, Wang]; Cdk5rap2 [HPRD, SPIKE; PMID 16169070]; Eef1a1 [BioGRID, Cui2007, HINT, HPRD, NetPath, SPIKE, Wang; PMID 9852145, 33961781, 16189514, 8650580]; Eef1a1l1 [BioGRID, Cui2007, HINT, HPRD, NetPath, SPIKE, Wang; PMID 9852145, 33961781, 16189514, 8650580]; Eef1a1l2 [BioGRID, Cui2007, HINT, HPRD, NetPath, SPIKE, Wang; PMID 9852145, 33961781, 16189514, 8650580]; Traf1 [Cui2007, Wang]; Traf2 [Cui2007, Wang]